Organism: Chondrus crispus
Source: MapMan bin assignment (Mercator4 X4, Ensembl Plants 39)

Genes assigned to this bin (1):
- CHC_T00007418001 (hypothetical protein)

MapMan bin: Chromatin organisation > histone modifications > histone lysine methylation/demethylation > MRG histone H3K4/H3K36 methylation reader
Identifier: 12.3.3.10
Parent bin: Chromatin organisation > histone modifications > histone lysine methylation/demethylation
